Propanoate Metabolism (SMP0645167)

Organism: Sutterella parvirubra YIT 11816
Category: Metabolite Pathway / Metabolic
Propagated by homology from SMP0000957

Summary:
Starting from L-threonine, this compound is deaminated through a threonine deaminase resulting in a hydrogen ion, a water molecule and a (2z)-2-aminobut-2-enoate. The latter compound then isomerizes to a 2-iminobutanoate, This compound then reacts spontaneously with hydrogen ion and a water molecule resulting in a ammonium and a 2-Ketobutyric acid. The latter compound interacts with CoA through a pyruvate formate-lyase / 2-ketobutyrate formate-lyase resulting in a formic acid and a propionyl-CoA. Propionyl-CoA can then be processed either into a 2-methylcitric acid or into a propanoyl phosphate. Propionyl-CoA interacts with oxalacetic acid and a water molecule through a 2-methylcitrate synthase resulting in a hydrogen ion, a CoA and a 2-Methylcitric acid.The latter compound is dehydrated through a 2-methylcitrate dehydratase resulting in a water molecule and cis-2-methylaconitate. The latter compound is then dehydrated by a bifunctional aconitate hydratase 2 and 2-methylisocitrate dehydratase resulting in a water molecule and methylisocitric acid. The latter compound is then processed by 2-methylisocitrate lyase resulting in a release of succinic acid and pyruvic acid. Succinic acid can then interact with a propionyl-CoA through a propionyl-CoA:succinate CoA transferase resulting in a propionic acid and a succinyl CoA. Succinyl-CoA is then isomerized through a methylmalonyl-CoA mutase resulting in a methylmalonyl-CoA. This compound is then decarboxylated through a methylmalonyl-CoA decarboxylase resulting in a release of Carbon dioxide and Propionyl-CoA. Propionyl-CoA interacts with a phosphate through a phosphate acetyltransferase / phosphate propionyltransferase resulting in a CoA and a propanoyl phosphate. Propionyl-CoA can react with a phosphate through a phosphate acetyltransferase / phosphate propionyltransferase resulting in a CoA and a propanoyl phosphate. The latter compound is then dephosphorylated through a ADP driven acetate kinase/propionate kinase protein complex resulting in an ATP and Propionic acid. Propionic acid can be processed by a reaction with CoA through a ATP-driven propionyl-CoA synthetase resulting in a pyrophosphate, an AMP and a propionyl-CoA.

Reactions among these elements:
1.  (2Z)-2-aminobut-2-enoate => 2-iminobutanoate
2. 2-iminobutanoate + Water + Hydrogen Ion => Ammonium + 2-Ketobutyric acid

Proteins:
Transporter; Sodium/pantothenate symporter; Uncharacterized protein; 3-isopropylmalate dehydratase large subunit; Oxidoreductase; Sulfurtransferase; Alanine--tRNA ligase; Histidine kinase; Threonine synthase; Pyruvate dehydrogenase; Long-chain-fatty-acid--CoA ligase; Protein tonB

Genes in the diagram:
HMPREF9440_00378, HMPREF9440_00816, HMPREF9440_00346, HMPREF9440_00432, leuC, HMPREF9440_00229, HMPREF9440_00305, menB, HMPREF9440_00697, alaS, HMPREF9440_02128, HMPREF9440_01162, HMPREF9440_01417, HMPREF9440_01584

Compounds and other labels in the diagram:
 (2Z)-2-aminobut-2-enoate; 2-iminobutanoate; 2-Ketobutyric acid; 2-Methylcitric acid; 4Fe-4S; Adenosine diphosphate; Adenosine monophosphate; Adenosine triphosphate; Adenosylcobalamin; Ammonium; Carbon dioxide; cis-2-Methylaconitate; Coenzyme A; Disulfide ; Formic acid; Hydrogen Ion; L-Threonine; Magnesium; Methylisocitric acid; Methylmalonyl-CoA; Oxalacetic acid; Phosphate; propanoyl phosphate; Propionic acid; Propionyl-CoA; Protein; Putrescine; Pyridine; Pyrophosphate; Pyruvic acid; Succinic acid; Succinyl-CoA; Water